Organism: Rattus norvegicus (translated from human by orthology)
Evidence: text mining, prediction, high-throughput screens or automatic expansion of pathway diagrams; not curated as such by hand

Text-mined or predicted regulation:
- Tp53 (Cellular tumor antigen p53) induces transcription of [this gene product] [ExTRI; PMID 18336191]
- Transcription factors without a cited paper, each regulates transcription of [this gene product]: A0A8I5ZMQ8, A6IHU9, E2f4, Egr1, Esr1, Ets1, Foxa1, Gata2, Gata3, Hnf4a, Runx1, Tal1, Tfap2c [PAZAR, DoRothEA confidence D]; Foxj2, Hbp1, Rara [ReMap, DoRothEA confidence D]

Target: Dyrk2
Identifier: F1LYY7